Riboflavin biosynthesis in Aspergillus eucalypticola CBS 122712

Class: Cofactor biosynthesis. Proteins placed by automatic annotation (unreviewed entries).

Sub-pathway: 2-hydroxy-3-oxobutyl phosphate from D-ribulose 5-phosphate
Step 1 of 1: 3,4-dihydroxy-2-butanone-4-phosphate synthase (EC 4.1.99.12). Genes: BO83DRAFT_381682 (A0A317UWK9)
  D-ribulose 5-phosphate = (2S)-2-hydroxy-3-oxobutyl phosphate + formate + H(+) [RHEA:18457]

Sub-pathway: riboflavin from 2-hydroxy-3-oxobutyl phosphate and 5-amino-6-(D-ribitylamino)uracil
Step 1 of 2: 6,7-dimethyl-8-ribityllumazine synthase (EC 2.5.1.78). Genes: BO83DRAFT_383300 (A0A317UPW6)
  (2S)-2-hydroxy-3-oxobutyl phosphate + 5-amino-6-(D-ribitylamino)uracil = 6,7-dimethyl-8-(1-D-ribityl)lumazine + phosphate + 2 H2O + H(+) [RHEA:26152]
